Arginine and proline metabolism - Paracoccus sp. Arc7-R13
KEGG pathway parr00330
Organism: Paracoccus sp. Arc7-R13 (Prokaryotes > Bacteria > Alphaproteobacteria > Paracoccus)
Projected from a reference pathway through KEGG orthologs, so not all of it need apply to this organism.
Class: Metabolism > Amino acid metabolism

[Proline biosynthesis, glutamate => proline (module M00015, complete in this genome)]
(1) L-Glutamate => L-Glutamyl 5-phosphate. ATP + L-Glutamate <=> ADP + L-Glutamyl 5-phosphate (R00239, EC 2.7.2.11). Catalysed by glutamate 5-kinase: EOJ32_09925.
(2) L-Glutamyl 5-phosphate => L-Glutamate 5-semialdehyde. L-Glutamate 5-semialdehyde + Orthophosphate + NADP+ <=> L-Glutamyl 5-phosphate + NADPH + H+ (R03313, EC 1.2.1.41). Catalysed by glutamate-5-semialdehyde dehydrogenase: EOJ32_09565.
(3) L-Glutamate 5-semialdehyde <=> (S)-1-Pyrroline-5-carboxylate. L-Glutamate 5-semialdehyde <=> (S)-1-Pyrroline-5-carboxylate + H2O (R03314). Non-enzymatic.
(4) (S)-1-Pyrroline-5-carboxylate <=> L-Proline. L-Proline + NADP+ <=> (S)-1-Pyrroline-5-carboxylate + NADPH + H+ (R01251, EC 1.5.1.2). Catalysed by pyrroline-5-carboxylate reductase: EOJ32_13670.

[Polyamine biosynthesis, arginine => ornithine => putrescine (module M00134, complete in this genome)]
(1) L-Arginine => L-Ornithine. L-Arginine + H2O <=> L-Ornithine + Urea (R00551, EC 3.5.3.1). Catalysed by arginase: rocF (EOJ32_05330).
(2) L-Ornithine => Putrescine. L-Ornithine <=> Putrescine + CO2 (R00670, EC 4.1.1.17). Catalysed by ornithine decarboxylase: EOJ32_04715.

[Proline degradation, proline => glutamate (module M00970, complete in this genome)]
(1) L-Proline => (S)-1-Pyrroline-5-carboxylate. L-Proline + Quinone <=> (S)-1-Pyrroline-5-carboxylate + Hydroquinone (R01253, EC 1.5.5.2). Catalysed by RHH-type transcriptional regulator, proline utilization regulon repressor / proline dehydrogenase / delta 1-pyrroline-5-carboxylate dehydrogenase: putA (EOJ32_16525).
(2) (S)-1-Pyrroline-5-carboxylate <=> L-Glutamate 5-semialdehyde. L-Glutamate 5-semialdehyde <=> (S)-1-Pyrroline-5-carboxylate + H2O (R03314). Non-enzymatic.
(3) L-Glutamate 5-semialdehyde => L-Glutamate. L-Glutamate 5-semialdehyde + NADP+ + H2O <=> L-Glutamate + NADPH + H+ (R13148, EC 1.2.1.88). Catalysed by RHH-type transcriptional regulator, proline utilization regulon repressor / proline dehydrogenase / delta 1-pyrroline-5-carboxylate dehydrogenase: putA.

[Polyamine biosynthesis, arginine => agmatine => putrescine => spermidine (module M00133, partly present)]
(1) L-Arginine => Agmatine. Reaction R00566. No gene is listed for this step.
(2) Agmatine => Putrescine. Agmatine + H2O <=> Putrescine + Urea (R01157, EC 3.5.3.11). Catalysed by agmatinase: speB (EOJ32_04845).
(3) New starting compound: S-Adenosyl-L-methionine => S-Adenosylmethioninamine. Reaction R00178. No gene is listed for this step.
(4) S-Adenosylmethioninamine + Putrescine => Spermidine. S-Adenosylmethioninamine + Putrescine <=> 5'-Methylthioadenosine + Spermidine (R01920, EC 2.5.1.16). Catalysed by spermidine synthase: EOJ32_18195.

[Further reactions]
- N4-Acetylaminobutanal => 4-Acetamidobutanoate. N4-Acetylaminobutanal + NAD+ + H2O <=> 4-Acetamidobutanoate + NADH + H+ (R05050, EC 1.2.1.3). Catalysed by aldehyde dehydrogenase (NAD+): EOJ32_03410, EOJ32_12240, EOJ32_15195.
- gamma-L-Glutamylputrescine => gamma-Glutamyl-gamma-aminobutyraldehyde. gamma-L-Glutamylputrescine + H2O + Oxygen <=> gamma-Glutamyl-gamma-aminobutyraldehyde + Ammonia + Hydrogen peroxide (R07415, EC 1.4.3.-). Catalysed by gamma-glutamylputrescine oxidase: EOJ32_13715.
- (S)-1-Pyrroline-5-carboxylate <=> L-Proline. L-Proline + NAD+ <=> (S)-1-Pyrroline-5-carboxylate + NADH + H+ (R01248, EC 1.5.1.2). Catalysed by pyrroline-5-carboxylate reductase: EOJ32_13670.
- 4-Guanidinobutanamide => 4-Guanidinobutanoate. 4-Guanidinobutanamide + H2O <=> 4-Guanidinobutanoate + Ammonia (R03180, EC 3.5.1.4). Catalysed by amidase: EOJ32_12770, EOJ32_18430.
- 4-Aminobutyraldehyde => 4-Aminobutanoate. 4-Aminobutyraldehyde + NADP+ + H2O <=> 4-Aminobutanoate + NADPH + H+ (R01986, EC 1.2.1.3). Catalysed by aldehyde dehydrogenase (NAD+): EOJ32_03410, EOJ32_12240, EOJ32_15195.
- 4-Aminobutyraldehyde => 4-Aminobutanoate. 4-Aminobutyraldehyde + NAD+ + H2O <=> 4-Aminobutanoate + NADH + H+ (R02549, EC 1.2.1.3). Catalysed by aldehyde dehydrogenase (NAD+): EOJ32_03410, EOJ32_12240, EOJ32_15195.
- Carboxyspermidine => Spermidine. Carboxyspermidine <=> Spermidine + CO2 (R09081, EC 4.1.1.96). Catalysed by carboxynorspermidine decarboxylase: nspC (EOJ32_00315).
- Creatinine => N-Methylhydantoin. Creatinine + H2O <=> N-Methylhydantoin + Ammonia (R02922, EC 3.5.4.21). Catalysed by cytosine/creatinine deaminase: EOJ32_08265.
- L-Glutamate 5-semialdehyde => L-Glutamate. L-Glutamate 5-semialdehyde + NAD+ + H2O <=> L-Glutamate + NADH + H+ (R00245, EC 1.2.1.88). Catalysed by RHH-type transcriptional regulator, proline utilization regulon repressor / proline dehydrogenase / delta 1-pyrroline-5-carboxylate dehydrogenase: putA.
- (S)-1-Pyrroline-5-carboxylate => L-Glutamate. (S)-1-Pyrroline-5-carboxylate + NAD+ + 2 H2O <=> L-Glutamate + NADH + H+ (R00707, EC 1.2.1.88). Catalysed by RHH-type transcriptional regulator, proline utilization regulon repressor / proline dehydrogenase / delta 1-pyrroline-5-carboxylate dehydrogenase: putA.
- L-1-Pyrroline-3-hydroxy-5-carboxylate => Hydroxyproline. Hydroxyproline + NAD+ <=> L-1-Pyrroline-3-hydroxy-5-carboxylate + NADH + H+ (R03291, EC 1.5.1.2). Catalysed by pyrroline-5-carboxylate reductase: EOJ32_13670.
- L-1-Pyrroline-3-hydroxy-5-carboxylate => Hydroxyproline. Hydroxyproline + NADP+ <=> L-1-Pyrroline-3-hydroxy-5-carboxylate + NADPH + H+ (R03293, EC 1.5.1.2). Catalysed by pyrroline-5-carboxylate reductase: EOJ32_13670.
- L-4-Hydroxyglutamate semialdehyde => L-erythro-4-Hydroxyglutamate. L-erythro-4-Hydroxyglutamate + NADH + H+ <=> L-4-Hydroxyglutamate semialdehyde + NAD+ + H2O (R05051, EC 1.2.1.88). Catalysed by RHH-type transcriptional regulator, proline utilization regulon repressor / proline dehydrogenase / delta 1-pyrroline-5-carboxylate dehydrogenase: putA.
- L-erythro-4-Hydroxyglutamate => (4R)-4-Hydroxy-2-oxoglutarate. L-erythro-4-Hydroxyglutamate + 2-Oxoglutarate <=> (4R)-4-Hydroxy-2-oxoglutarate + L-Glutamate (R05052, EC 2.6.1.1). Catalysed by aspartate aminotransferase: EOJ32_12035, EOJ32_19715; aspartate aminotransferase: EOJ32_03745.
- L-erythro-4-Hydroxyglutamate => (4R)-4-Hydroxy-2-oxoglutarate. D-Aspartate + (4R)-4-Hydroxy-2-oxoglutarate <=> Oxaloacetate + L-erythro-4-Hydroxyglutamate (R05053, EC 2.6.1.21). Catalysed by D-alanine transaminase: EOJ32_05830.
- L-1-Pyrroline-3-hydroxy-5-carboxylate => L-erythro-4-Hydroxyglutamate. L-1-Pyrroline-3-hydroxy-5-carboxylate + NAD+ + 2 H2O <=> L-erythro-4-Hydroxyglutamate + NADH + H+ (R04444, EC 1.2.1.88). Catalysed by RHH-type transcriptional regulator, proline utilization regulon repressor / proline dehydrogenase / delta 1-pyrroline-5-carboxylate dehydrogenase: putA.
- L-1-Pyrroline-3-hydroxy-5-carboxylate => L-erythro-4-Hydroxyglutamate. L-1-Pyrroline-3-hydroxy-5-carboxylate + NADP+ + 2 H2O <=> L-erythro-4-Hydroxyglutamate + NADPH + H+ (R04445, EC 1.2.1.88). Catalysed by RHH-type transcriptional regulator, proline utilization regulon repressor / proline dehydrogenase / delta 1-pyrroline-5-carboxylate dehydrogenase: putA.
- L-Ornithine <=> L-Proline. L-Ornithine <=> L-Proline + Ammonia (R00671, EC 4.3.1.12). Catalysed by ornithine cyclodeaminase: EOJ32_15535.
- Peptide => L-Proline. Peptide + H2O <=> L-Proline + Peptide (R00135, EC 3.4.11.5). Catalysed by proline iminopeptidase: pip (EOJ32_04360).
- Carboxynorspermidine => Norspermidine. Carboxynorspermidine <=> Norspermidine + CO2 (R09082, EC 4.1.1.96). Catalysed by carboxynorspermidine decarboxylase: nspC.

[Modules complete in this genome]
- Polyamine biosynthesis, arginine => ornithine => putrescine (M00134)
- Proline biosynthesis, glutamate => proline (M00015)
- Proline degradation, proline => glutamate (M00970)
